MapMan bin: Vesicle trafficking > post-Golgi trafficking > clathrin coated vesicle (CCV) machinery > CCV accessory factor activities
Species: Phyllostachys edulis
Database: MapMan bin assignment (PLAZA 5.0)
Identifier: 22.3.1.8
Parent bin: Vesicle trafficking > post-Golgi trafficking > clathrin coated vesicle (CCV) machinery
Child terms with annotated genes: Vesicle trafficking > post-Golgi trafficking > clathrin coated vesicle (CCV) machinery > CCV accessory factor activities > adaptor protein (ECA1/2) (9); Vesicle trafficking > post-Golgi trafficking > clathrin coated vesicle (CCV) machinery > CCV accessory factor activities > regulatory protein (MTV1) (2); Vesicle trafficking > post-Golgi trafficking > clathrin coated vesicle (CCV) machinery > CCV accessory factor activities > clathrin uncoating protein (AUL) (10); Vesicle trafficking > post-Golgi trafficking > clathrin coated vesicle (CCV) machinery > CCV accessory factor activities > clathrin assembly protein (PICALM9) (3)

Vesicle trafficking > post-Golgi trafficking > clathrin coated vesicle (CCV) machinery > CCV accessory factor activities > adaptor protein (ECA1/2) (9):
- PH02Gene01453
- PH02Gene06575
- PH02Gene15531
- PH02Gene21092
- PH02Gene26848
- PH02Gene29131
- PH02Gene34097
- PH02Gene34296
- PH02Gene48368

Vesicle trafficking > post-Golgi trafficking > clathrin coated vesicle (CCV) machinery > CCV accessory factor activities > regulatory protein (MTV1) (2):
PH02Gene10828, PH02Gene42572

Vesicle trafficking > post-Golgi trafficking > clathrin coated vesicle (CCV) machinery > CCV accessory factor activities > clathrin uncoating protein (AUL) (10):
PH02Gene01588 PH02Gene07349 PH02Gene14717 PH02Gene16398 PH02Gene18542 PH02Gene25503 PH02Gene27046 PH02Gene29504 PH02Gene39076 PH02Gene39275

Vesicle trafficking > post-Golgi trafficking > clathrin coated vesicle (CCV) machinery > CCV accessory factor activities > clathrin assembly protein (PICALM9) (3):
- PH02Gene22092
- PH02Gene37006
- PH02Gene38703
